Algirhabdus cladophorae KMM 6494

Carbohydrate-active enzymes of this genome, by CAZy family (locus or protein name [GenBank protein]).
Taxonomy ID: 3377108
Lineage: cellular organisms; Bacteria; Pseudomonadati; Pseudomonadota; Alphaproteobacteria; Rhodobacterales; Roseobacteraceae; Algirhabdus
Glycoside Hydrolases (GH) in 20 proteins; GlycosylTransferases (GT) in 38 proteins; Polysaccharide Lyases (PL) in 2 proteins; Carbohydrate Esterases (CE) in 2 proteins; Carbohydrate-Binding Modules (CBM) in 7 proteins

GH1 (1): ACIRQ6_06855 [XKD83820.1]
GH3 (1): ACIRQ6_06525 [XKD83761.1]
GH9 (1): ACIRQ6_13230 [XKD81532.1]
GH13 (1): ACIRQ6_06880 [XKD83825.1]
GH23 (3): ACIRQ6_07535 [XKD83948.1]; ACIRQ6_13270 [XKD81540.1]; ACIRQ6_15640 [XKD81990.1]
GH36 (1): ACIRQ6_01700 [XKD82842.1]
GH42 (1): ACIRQ6_01675 [XKD82837.1]
GH63 (1): ACIRQ6_07515 [XKD83944.1]
GH77 (1): ACIRQ6_00715 (MalQ) [XKD82651.1]
GH103 (3): ACIRQ6_09240 [XKD80763.1]; ACIRQ6_15350 [XKD81936.1]; ACIRQ6_16085 [XKD82077.1]
GH108 (1): ACIRQ6_06055 [XKD83670.1]
GH188 (1): ACIRQ6_09200 [XKD80755.1]
GHnc (2): ACIRQ6_08750 [XKD84181.1]; ACIRQ6_18375 [XKD82512.1]
GT1 (1): ACIRQ6_10635 [XKD81030.1]
GT2 (12): ACIRQ6_05865 [XKD83633.1]; ACIRQ6_16490 [XKD82154.1]; ACIRQ6_00605 [XKD82629.1]; ACIRQ6_14445 [XKD81765.1]; ACIRQ6_02795 [XKD83055.1]; ACIRQ6_00530 [XKD82614.1]; ACIRQ6_17970 [XKD82435.1]; ACIRQ6_00580 [XKD82624.1]; ACIRQ6_05700 [XKD83607.1]; ACIRQ6_14455 [XKD81767.1]; ACIRQ6_00585 [XKD82625.1]; ACIRQ6_11620 [XKD81218.1]
GT2+GTnc (1): ACIRQ6_16475 [XKD82151.1]
GT4 (3): ACIRQ6_00555 [XKD82619.1]; ACIRQ6_00465 [XKD82602.1]; ACIRQ6_10570 [XKD81018.1]
GT4+GT4 (1): ACIRQ6_16480 [XKD82152.1]
GT5 (1): ACIRQ6_00725 (GlgA) [XKD82653.1]
GT14 (2): ACIRQ6_17255 [XKD82301.1]; ACIRQ6_13765 [XKD81635.1]
GT19 (1): ACIRQ6_07640 (LpxB) [XKD83969.1]
GT26 (1): ACIRQ6_00510 [XKD82610.1]
GT28 (1): ACIRQ6_04840 [XKD83444.1]
GT30 (2): ACIRQ6_13080 (fragment) [XKD81502.1]; ACIRQ6_18225 [XKD82484.1]
GT35 (1): ACIRQ6_00740 (fragment) [XKD82656.1]
GT51 (3): ACIRQ6_05785 [XKD83620.1]; ACIRQ6_17925 (MtgA) [XKD82427.1]; ACIRQ6_15510 [XKD81966.1]
GT107+GT107 (1): ACIRQ6_11520 [XKD81199.1]
GT119 (2): ACIRQ6_04835 (FtsW) [XKD83443.1]; ACIRQ6_10225 (RodA) [XKD80953.1]
GTnc (4): ACIRQ6_05450 [XKD83560.1]; ACIRQ6_05460 [XKD83562.1]; ACIRQ6_14465 [XKD81769.1]; ACIRQ6_13945 [XKD81669.1]
PL15 (1): ACIRQ6_18150 [XKD82470.1]
CE4 (1): ACIRQ6_01575 (PuuE) (fragment) [XKD82818.1]
CE11 (1): ACIRQ6_04885 (LpxC) [XKD84287.1]
CBM32+PL7 (1): ACIRQ6_03075 [XKD83109.1]
CBM48+GH13 (2): ACIRQ6_00720 (GlgX) [XKD82652.1]; ACIRQ6_00735 (GlgB) [XKD82655.1]
CBM50 (3): ACIRQ6_04380 (LysM) [XKD83357.1]; ACIRQ6_09110 [XKD84247.1]; ACIRQ6_15730 [XKD82008.1]
CBM50+CBM50 (1): ACIRQ6_05355 [XKD83541.1]